Organism: Geobacillus subterraneus. Proteins placed by automatic annotation (unreviewed entries).

Sub-pathway: chorismate from D-erythrose 4-phosphate and phosphoenolpyruvate
Step 2 of 7: 3-dehydroquinate synthase (EC 4.2.3.4). Genes: aroB (GsuE55_06580, A0A679FMP2)
  7-phospho-2-dehydro-3-deoxy-D-arabino-heptonate = 3-dehydroquinate + phosphate [RHEA:21968]
Step 3 of 7: 3-dehydroquinate dehydratase (EC 4.2.1.10). Genes: aroD (GsuE55_12370, A0A679FUG9)
  3-dehydroquinate = 3-dehydroshikimate + H2O [RHEA:21096]
Step 4 of 7: shikimate dehydrogenase (NADP(+)) (EC 1.1.1.25). Genes: aroE (GsuE55_03470, A0A679FRW3)
  shikimate + NADP(+) = 3-dehydroshikimate + NADPH + H(+) [RHEA:17737]
Step 5 of 7: shikimate kinase (EC 2.7.1.71). Genes: aroK (GsuE55_12360, A0A679FKM2)
  shikimate + ATP = 3-phosphoshikimate + ADP + H(+) [RHEA:13121]
Step 6 of 7: 3-phosphoshikimate 1-carboxyvinyltransferase (EC 2.5.1.19). Genes: aroA_2 (GsuE55_06680, A0A679FMP9)
  3-phosphoshikimate + phosphoenolpyruvate = 5-O-(1-carboxyvinyl)-3-phosphoshikimate + phosphate [RHEA:21256]
Step 7 of 7: chorismate synthase (EC 4.2.3.5). Genes: aroC1 (GsuE55_06570, A0A679FSR2)
  5-O-(1-carboxyvinyl)-3-phosphoshikimate = chorismate + phosphate [RHEA:21020]

Pathway: chorismate biosynthesis (metabolic intermediate biosynthesis) in Geobacillus subterraneus.
